Gluconeogenesis in Streptomyces viridochromogenes DSM 40736

Class: Carbohydrate biosynthesis. Proteins placed by automatic annotation (unreviewed entries).

Member: phosphoenolpyruvate carboxykinase (GTP) (EC 4.1.1.32). Genes: pckG (SSQG_05054, D9XCQ0)
  oxaloacetate + GTP = phosphoenolpyruvate + GDP + CO2 [RHEA:10388]
Member: fructose-bisphosphatase (EC 3.1.3.11). Genes: SSQG_05120 (D9XCW6)
  beta-D-fructose 1,6-bisphosphate + H2O = beta-D-fructose 6-phosphate + phosphate [RHEA:11064]
Member: glucose-6-phosphate isomerase (EC 5.3.1.9). Genes: pgi (SSQG_01865, D9X0T3), pgi (SSQG_06619, D9X5X0)
  alpha-D-glucose 6-phosphate = beta-D-fructose 6-phosphate [RHEA:11816]
Member: triose-phosphate isomerase (EC 5.3.1.1). Genes: tpiA (SSQG_01869, D9X0T7)
  D-glyceraldehyde 3-phosphate = dihydroxyacetone phosphate [RHEA:18585]
